# Steroid biosynthesis - Ammodytes marinus (lesser sand-eel)
KEGG pathway ammm00100
Organism: Ammodytes marinus (lesser sand-eel)
Genes are placed on KEGG's reference pathway by orthology. The organism may not use every step.
Only part of this genome's gene assignments is listed here.
Class: Metabolism > Lipid metabolism

Reactions
* 14-Demethyllanosterol => 4alpha-Methylzymosterol-4-carboxylate. 14-Demethyllanosterol + 6 Ferrocytochrome b5 + 3 Oxygen + 6 H+ <=> 4alpha-Methylzymosterol-4-carboxylate + 6 Ferricytochrome b5 + 4 H2O (R07509, EC 1.14.18.9). Catalysed by methylsterol monooxygenase: msmo1 (307252372).
* 4alpha-Methylzymosterol => 4alpha-Carboxy-5alpha-cholesta-8,24-dien-3beta-ol. 4alpha-Methylzymosterol + 6 Ferrocytochrome b5 + 3 Oxygen + 6 H+ <=> 4alpha-Carboxy-5alpha-cholesta-8,24-dien-3beta-ol + 6 Ferricytochrome b5 + 4 H2O (R12403, EC 1.14.18.9). Catalysed by methylsterol monooxygenase: msmo1.
* Calcidiol => Calcitriol. Calcidiol + 2 Reduced adrenal ferredoxin + 2 H+ + Oxygen <=> Calcitriol + Oxidized adrenal ferredoxin + H2O (R03610, EC 1.14.15.18). Catalysed by calcidiol 1-monooxygenase (25-hydroxyvitamin D3 1alpha-hydroxylase): cyp27b1 (307248979).
* Cholesterol ester => Cholesterol. Cholesterol ester + H2O <=> Cholesterol + Fatty acid (R01462, EC 3.1.1.13). Catalysed by lysosomal acid lipase/cholesteryl ester hydrolase: lipf (307270918).
* Calcidiol => Secalciferol. Calcidiol + 2 Reduced adrenal ferredoxin + 2 H+ + Oxygen <=> Secalciferol + 2 Oxidized adrenal ferredoxin + H2O (R09516, EC 1.14.15.16). Catalysed by vitamin D3 24-hydroxylase: cyp24a1 (307248974).
* Calcitriol => Calcitetrol. Calcitriol + 2 Reduced adrenal ferredoxin + 2 H+ + Oxygen <=> Calcitetrol + 2 Oxidized adrenal ferredoxin + H2O (R09515, EC 1.14.15.16). Catalysed by vitamin D3 24-hydroxylase: cyp24a1.
